Cofactor and Prosthetic Group Biosynthesis in Halomonas zincidurans B6
Subsystem of EMBL GEMs Halomonas zincidurans B6, a genome-scale metabolic model of Halomonas zincidurans B6. It holds 148 reactions and 132 genes.
The model file names no subsystems; reactions are grouped by the subsystem or pathway that their identifiers have in BiGG, VMH, KEGG or MetaCyc, so a group may be only a fragment of its pathway.

reaction | equation | compartment | EC | gene rule | PMID
ADCS: 4-amino-4-deoxychorismate synthase | Chorismate + L-Glutamine -> 4-amino-4-deoxychorismate + L-Glutamate | cytosol | 2.6.1.85 | WP_031383888.1 and WP_051907372.1 | -
ADCL: 4-aminobenzoate synthase | 4-amino-4-deoxychorismate -> 4-Aminobenzoate + H+ + Pyruvate | cytosol | 4.1.3.38 | WP_031383710.1 or WP_031383711.1 | -
DHPS2: Dihydropteroate synthase | 4-Aminobenzoate + 6-hydroxymethyl-dihydropterin pyrophosphate -> Dihydropteroate + Diphosphate | cytosol | 2.5.1.15 | WP_031385262.1 | -
DHFS: Dihydrofolate synthase | ATP + Dihydropteroate + L-Glutamate -> ADP + 7,8-Dihydrofolate + H+ + Phosphate | cytosol | 6.3.2.17 | WP_051907496.1 | -
DHFR: Dihydrofolate reductase | 7,8-Dihydrofolate + H+ + NADPH <-> NADP+ + 5,6,7,8-Tetrahydrofolate | cytosol | 1.5.1.3 | WP_031382663.1 or WP_031384692.1 | -
DXPS: 1-deoxy-D-xylulose 5-phosphate synthase | Glyceraldehyde 3-phosphate + H+ + Pyruvate -> CO2 + 1-deoxy-D-xylulose 5-phosphate | cytosol | 2.2.1.7 | WP_031385100.1 | -
DXPRIi: 1-deoxy-D-xylulose reductoisomerase | 1-deoxy-D-xylulose 5-phosphate + H+ + NADPH -> 2-C-methyl-D-erythritol 4-phosphate + NADP+ | cytosol | 1.1.1.267 | WP_031384675.1 | -
MEPCT: 2-C-methyl-D-erythritol 4-phosphate cytidylyltransferase | 2-C-methyl-D-erythritol 4-phosphate + CTP + H+ -> 4-(cytidine 5'-diphospho)-2-C-methyl-D-erythritol + Diphosphate | cytosol | 2.7.7.60 | WP_051907479.1 | -
CDPMEK: 4-(cytidine 5'-diphospho)-2-C-methyl-D-erythritol kinase | 4-(cytidine 5'-diphospho)-2-C-methyl-D-erythritol + ATP -> 2-phospho-4-(cytidine 5'-diphospho)-2-C-methyl-D-erythritol + ADP + H+ | cytosol | 2.7.1.148 | WP_031383903.1 | -
MECDPS: 2-C-methyl-D-erythritol 2,4-cyclodiphosphate synthase | 2-phospho-4-(cytidine 5'-diphospho)-2-C-methyl-D-erythritol -> 2-C-methyl-D-erythritol 2,4-cyclodiphosphate + CMP | cytosol | 4.6.1.12 | WP_031384249.1 | -
PDX5PS: Pyridoxine 5'-phosphate synthase | 1-deoxy-D-xylulose 5-phosphate + NAD+ + O-Phospho-4-hydroxy-L-threonine -> CO2 + H+ + 2 H2O + NADH + Pyridoxine 5'-phosphate + Phosphate | cytosol | - | WP_031382397.1 and WP_031383680.1 | -
PDX5POi: Pyridoxine 5'-phosphate oxidase | O2 + Pyridoxine 5'-phosphate -> Hydrogen peroxide + Pyridoxal 5'-phosphate | cytosol | 1.4.3.5 | WP_031383543.1 or WP_051907347.1 | -
ALATA_D2: D-alanine transaminase | D-Alanine + Pyridoxal 5'-phosphate -> Pyridoxamine 5'-phosphate + Pyruvate | cytosol | - | WP_031384225.1 | -
HYPOE: Hypothetical enyme | H2O + Pyridoxamine 5'-phosphate -> Phosphate + Pyridoxamine | cytosol | 3.1.3.74 | WP_031384060.1 | -
PYAM5PO: Pyridoxamine 5'-phosphate oxidase | H2O + O2 + Pyridoxamine 5'-phosphate -> Hydrogen peroxide + Ammonium + Pyridoxal 5'-phosphate | cytosol | 1.4.3.5 | WP_031383543.1 or WP_051907347.1 | -
ALATA_L2: Alanine transaminase | L-Alanine + Pyridoxal 5'-phosphate -> Pyridoxamine 5'-phosphate + Pyruvate | cytosol | - | WP_031384225.1 | -
PYDXPP: Pyridoxal 5-phosphate phosphatase | H2O + Pyridoxal 5'-phosphate -> Phosphate + Pyridoxal | cytosol | 3.1.3.74 | WP_031384060.1 or WP_031384383.1 | -
PYDXK: Pyridoxal kinase | ATP + Pyridoxal -> ADP + H+ + Pyridoxal 5'-phosphate | cytosol | 2.7.1.35 | - | -
PDXPP: Pyridoxine 5-phosphate phosphatase | H2O + Pyridoxine 5'-phosphate -> Phosphate + Pyridoxine | cytosol | 3.1.3.74 | WP_031384060.1 | -
THZPSN: Thiazole phosphate synthesis | ATP + L-Cysteine + 1-deoxy-D-xylulose 5-phosphate + L-Tyrosine -> 4-Methyl-5-(2-phosphoethyl)-thiazole + L-Alanine + AMP + CO2 + H+ + H2O + Diphosphate + 4-Hydroxy-benzyl alcohol | cytosol | - | WP_031383331.1 or WP_051907330.1 | -
TMPPP: Thiamine-phosphate diphosphorylase | 2-Methyl-4-amino-5-hydroxymethylpyrimidine diphosphate + 4-Methyl-5-(2-phosphoethyl)-thiazole + H+ -> Diphosphate + Thiamin monophosphate | cytosol | 2.5.1.3 | WP_031384952.1 | -
TMPK: Thiamine-phosphate kinase | ATP + Thiamin monophosphate -> ADP + Thiamine diphosphate | cytosol | 2.7.4.16 | WP_031383331.1 | -
TDP: Thiamin pyrophosphatase | H2O + Thiamine diphosphate -> H+ + Phosphate + Thiamin monophosphate | cytosol | 3.6.1.15 | WP_031383966.1 | -
THMDP: Acidphosphatase | 2 H2O + Thiamine diphosphate -> H+ + 2 Phosphate + Thiamin | cytosol | 3.1.3.2 | - | -
THZPSN3: Thiazole phosphate synthesis | ATP + Dehydroglycine + 1-deoxy-D-xylulose 5-phosphate + H+ + IscS with bound sulfur + NADPH -> 4-Methyl-5-(2-phosphoethyl)-thiazole + AMP + CO2 + 2 H2O + IscS sulfur acceptor protein + NADP+ + Diphosphate | cytosol | - | - | -
ICYSDS: ISC Cysteine desulfuration | L-Cysteine + IscS sulfur acceptor protein -> L-Alanine + IscS with bound sulfur | cytosol | - | WP_031383981.1 | -
MOADSUx: MoaD sulfuration (nadh, assumed) | IscS with bound sulfur + MoaD Protein with bound AMP + NADH -> AMP + IscS sulfur acceptor protein + MoaD Protein with thiocarboxylate + NAD+ | cytosol | - | - | -
MPTS: Molybdopterin synthase | Cyclic pyranopterin monophosphate + Cu2+ + 2 MoaD Protein with thiocarboxylate -> 5 H+ + 2 MoaD Protein with carboxylate + Molybdopterin | cytosol | - | - | -
MPTSS: Molybdopterin synthase sulfurylase | ATP + H+ + MoaD Protein with carboxylate -> MoaD Protein with bound AMP + Diphosphate | cytosol | - | WP_031383093.1 or WP_031384563.1 | -
MPTAT: Molybdopterin adenylyltransferase | ATP + H+ + Molybdopterin -> Adenylated molybdopterin + Diphosphate | cytosol | 2.7.7.75 | WP_031383551.1 | -
BMOCOS: Bis-molybdenum cofactor synthase | Molybdenum cofactor + Adenylated molybdopterin -> AMP + Bis-molybdenum cofactor + Cu2+ | cytosol | - | WP_031383805.1 | -
BMOGDS1: Bis-molybdopterin guanine dinucleotide synthase (single GDP) | Bis-molybdenum cofactor + GTP + H+ -> Bis-molybdopterin mono-guanine dinucleotide + Diphosphate | cytosol | - | WP_031383807.1 or (WP_031383806.1 and WP_031383807.1) | -
BMOGDS2: Bis-molybdopterin guanine dinucleotide synthase | Bis-molybdopterin mono-guanine dinucleotide + GTP + H+ -> Bis-molybdopterin guanine dinucleotide + Diphosphate | cytosol | - | WP_031383807.1 or (WP_031383806.1 and WP_031383807.1) | -
MOCOS: Molybdenum cofactor synthase | 2 H+ + Molybdate + Adenylated molybdopterin -> AMP + Cu2+ + H2O + Molybdenum cofactor | cytosol | - | WP_031383805.1 | -
GLUCYS: Gamma-glutamylcysteine synthetase | ATP + L-Cysteine + L-Glutamate -> ADP + Gamma-L-Glutamyl-L-cysteine + H+ + Phosphate | cytosol | 6.3.2.2 | WP_031383356.1 | -
GTHS: Glutathione synthetase | ATP + Gamma-L-Glutamyl-L-cysteine + Glycine -> ADP + Reduced glutathione + H+ + Phosphate | cytosol | 6.3.2.3 | WP_031384843.1 | -
FALGTHLs: Formaldehyde glutathione ligase (spontaneous) | Formaldehyde + Reduced glutathione <-> Hydroxymethylglutathione | cytosol | 4.4.1.22 | none (spontaneous) | -
FALDH2: Formaldehyde dehydrogenase | Hydroxymethylglutathione + NAD+ <-> S-Formylglutathione + H+ + NADH | cytosol | 1.1.1, 1.1.1.284 | WP_031384588.1 | -
SFGTHi: S-Formylglutathione hydralase | S-Formylglutathione + H2O -> Formate + Reduced glutathione + H+ | cytosol | 3.1.2.12 | WP_031384587.1 | -
GTHOr: Glutathione oxidoreductase | Oxidized glutathione + H+ + NADPH <-> 2 Reduced glutathione + NADP+ | cytosol | 1.8.1.7 | WP_031384526.1 or WP_084173421.1 | -
GLUTRS: Glutamyl-tRNA synthetase | ATP + L-Glutamate + TRNA (Glu) -> AMP + L-Glutamyl-tRNA(Glu) + Diphosphate | cytosol | 6.1.1.24 | WP_031384406.1 or WP_031385281.1 | -
GLUTRR: Glutamyl-tRNA reductase | L-Glutamyl-tRNA(Glu) + H+ + NADPH -> L-Glutamate 1-semialdehyde + NADP+ + TRNA (Glu) | cytosol | 1.2.1.70 | WP_031383089.1 | -
G1SAT: Glutamate-1-semialdehyde aminotransferase | L-Glutamate 1-semialdehyde <-> 5-Amino-4-oxopentanoate | cytosol | 5.4.3.8 | WP_031384951.1 | -
PPBNGS: Porphobilinogen synthase | 2 5-Amino-4-oxopentanoate -> H+ + 2 H2O + Porphobilinogen | cytosol | 4.2.1.24 | WP_031384633.1 | -
HMBS: Hydroxymethylbilane synthase | H2O + 4 Porphobilinogen -> Hydroxymethylbilane + 4 Ammonium | cytosol | 4.3.1.8 | WP_031384807.1 | -
UPP3S: Uroporphyrinogen-III synthase | Hydroxymethylbilane -> H2O + Uroporphyrinogen III | cytosol | 4.2.1.75 | WP_031384806.1 | -
UPP3MT: Uroporphyrinogen methyltransferase | 2 S-Adenosyl-L-methionine + Uroporphyrinogen III -> 2 S-Adenosyl-L-homocysteine + Dihydrosirohydrochlorin + H+ | cytosol | 2.1.1.107 | WP_031382743.1 or WP_051907360.1 or WP_084173600.1 | -
SHCHD2: Sirohydrochlorin dehydrogenase (NAD) | Dihydrosirohydrochlorin + NAD+ -> H+ + NADH + Sirohydrochlorin | cytosol | 1.3.1.76 | WP_031382743.1 or WP_051907360.1 | -
SHCHF: Sirohydrochlorin ferrochelatase | Fe2+ + Sirohydrochlorin -> 3 H+ + Siroheme | cytosol | 4.99.1.4 | WP_031382743.1 or WP_051907360.1 | -
UPPDC1: Uroporphyrinogen decarboxylase (uroporphyrinogen III) | 4 H+ + Uroporphyrinogen III -> 4 CO2 + Coproporphyrinogen III | cytosol | 4.1.1.37 | WP_031385105.1 | -
CPPPGO: Coproporphyrinogen oxidase (O2 required) | Coproporphyrinogen III + 2 H+ + O2 -> 2 CO2 + 2 H2O + Protoporphyrinogen IX | cytosol | 1.3.3.3 | WP_031384546.1 | -
PPPGO: Protoporphyrinogen oxidase (aerobic) | 1.5 O2 + Protoporphyrinogen IX -> 3 H2O + Protoporphyrin | cytosol | 1.3.3.4 | WP_031383091.1 or WP_031384954.1 | -
FCLT: Ferrochelatase | Fe2+ + Protoporphyrin -> 2 H+ + Protoheme | cytosol | 4.99.1.1 | WP_031382367.1 | -
HEMEOS: Heme O synthase | Farnesyl diphosphate + H2O + Protoheme -> Heme O + Diphosphate | cytosol | 2.5.1.- | WP_031384264.1 | -
CPPPGO2: Oxygen Independent coproporphyrinogen-III oxidase | 2 S-Adenosyl-L-methionine + Coproporphyrinogen III -> 2 CO2 + 2 5'-Deoxyadenosine + 2 L-Methionine + Protoporphyrinogen IX | cytosol | 1.3.99.22 | WP_031383397.1 or WP_031384944.1 | -
5DOAN: 5'-deoxyadenosine nuclosidase | 5'-Deoxyadenosine + H2O -> 5'-deoxyribose + Adenine | cytosol | - | - | -
OHPBAT: O-Phospho-4-hydroxy-L-threonine:2-oxoglutarate aminotransferase | L-Glutamate + 2-Oxo-3-hydroxy-4-phosphobutanoate <-> 2-Oxoglutarate + O-Phospho-4-hydroxy-L-threonine | cytosol | 2.6.1.52 | WP_031383045.1 | -
4HTHRS: 4-Hydroxy-L-threonine synthase | H2O + O-Phospho-4-hydroxy-L-threonine -> 4-Hydroxy-L-threonine + Phosphate | cytosol | 4.2.3.1 | WP_031384715.1 | -
AMMQT8_2: S-adenosylmethione:2-demethylmenaquinone methyltransferase | 2-Demethylmenaquinone 8 + S-Adenosyl-L-methionine -> S-Adenosyl-L-homocysteine + H+ + Menaquinone 8 | cytosol | - | WP_031384315.1 or WP_031384626.1 | -
ASPO4: L-aspartate oxidase | L-Aspartate + Menaquinone 8 -> H+ + Iminoaspartate + Menaquinol 8 | cytosol | - | WP_035575263.1 | -
QULNS: Quinolinate synthase | Dihydroxyacetone phosphate + Iminoaspartate -> 2 H2O + Phosphate + Quinolinate | cytosol | 2.5.1.72 | WP_031382652.1 | -
NNDPR: Nicotinate-nucleotide diphosphorylase (carboxylating) | 2 H+ + 5-Phospho-alpha-D-ribose 1-diphosphate + Quinolinate -> CO2 + Nicotinate D-ribonucleotide + Diphosphate | cytosol | 2.4.2.19 | WP_031383240.1 | -
AMPMS: 4-amino-2-methyl-5-phosphomethylpyrimidine synthetase | 5-amino-1-(5-phospho-D-ribosyl)imidazole + H2O -> 4-Amino-2-methyl-5-phosphomethylpyrimidine + 2 Formate + 4 H+ | cytosol | - | WP_031384262.1 | -
PMPK: Phosphomethylpyrimidine kinase | 4-Amino-2-methyl-5-phosphomethylpyrimidine + ATP -> 2-Methyl-4-amino-5-hydroxymethylpyrimidine diphosphate + ADP | cytosol | 2.7.4.7 | WP_031384921.1 or WP_031384952.1 or WP_031384953.1 | -
2MAHMP: 2-Methyl-4-amino-5-hydroxymethylpyrimidine diphosphatase | 2-Methyl-4-amino-5-hydroxymethylpyrimidine diphosphate + H2O -> 4-Amino-2-methyl-5-phosphomethylpyrimidine + H+ + Phosphate | cytosol | - | WP_031383966.1 or WP_031384383.1 | -
AMPMS2: 4-amino-2-methyl-5-phosphomethylpyrimidine synthetase | 5-amino-1-(5-phospho-D-ribosyl)imidazole + H2O + NAD+ -> 4-Amino-2-methyl-5-phosphomethylpyrimidine + 2 Formate + 3 H+ + NADH | cytosol | - | WP_031384262.1 | -
APRAUR: 5-amino-6-(5-phosphoribosylamino)uracil reductase | 5-Amino-6-(5'-phosphoribosylamino)uracil + H+ + NADPH -> 5-Amino-6-(5'-phosphoribitylamino)uracil + NADP+ | cytosol | 1.1.1.193 | WP_031382426.1 or WP_031383327.1 | -
PMDPHT: Pyrimidine phosphatase | 5-Amino-6-(5'-phosphoribitylamino)uracil + H2O -> 4-(1-D-Ribitylamino)-5-aminouracil + Phosphate | cytosol | 3.1.3.- | - | -
RBFSa: Riboflavin synthase | 4-(1-D-Ribitylamino)-5-aminouracil + 3,4-dihydroxy-2-butanone 4-phosphate -> 6,7-Dimethyl-8-(1-D-ribityl)lumazine + 2 H2O + Phosphate | cytosol | 2.5.1.78 | WP_031383329.1 or WP_031383813.1 | -
RBFSb: Riboflavin synthase | 2 6,7-Dimethyl-8-(1-D-ribityl)lumazine -> 4-(1-D-Ribitylamino)-5-aminouracil + Riboflavin | cytosol | 2.5.1.9 | - | -
FLVRx: Flavin reductase (NAD) | H+ + NADH + Riboflavin -> NAD+ + Reduced riboflavin | cytosol | 1.5.1.41 | WP_031384691.1 | -
RBFK: Riboflavin kinase | ATP + Riboflavin -> ADP + FMN + H+ | cytosol | 2.7.1.26 | WP_031382445.1 | -
FMNAT: FMN adenylyltransferase | ATP + FMN + H+ -> FAD + Diphosphate | cytosol | 2.7.7.2 | WP_031382445.1 | -
FMNRx: FMN reductase | FMN + H+ + NADH -> Reduced FMN + NAD+ | cytosol | 1.5.1.42 | WP_031384691.1 or WP_031385202.1 | -
FMNRx2: FMN reductase | FMN + H+ + NADPH -> Reduced FMN + NADP+ | cytosol | 1.5.1.39 | WP_031384691.1 | -
ASPO3: L-aspartate oxidase | L-Aspartate + Ubiquinone-8 -> H+ + Iminoaspartate + Ubiquinol-8 | cytosol | - | WP_035575263.1 | -
ASPO5: L-aspartate oxidase | L-Aspartate + Fumarate -> H+ + Iminoaspartate + Succinate | cytosol | 1.5.99 | WP_035575263.1 | -
ASPO6: L-aspartate oxidase | L-Aspartate + O2 -> H+ + Hydrogen peroxide + Iminoaspartate | cytosol | 1.4.3.16 | WP_035575263.1 | -
BTS2: Biotin synthase (ala-L producing) | L-Cysteine + Dethiobiotin -> L-Alanine + Biotin + 2 H+ | cytosol | - | WP_031383625.1 | -
BTS3r: Biotin synthase | Dethiobiotin + 2 Sulfur <-> Biotin + Hydrogen sulfide | cytosol | 2.8.1.6 | - | -
BTS4: Biotin synthase | S-Adenosyl-L-methionine + Dethiobiotin + Sulfur -> Biotin + 5'-Deoxyadenosine + H+ + L-Methionine | cytosol | 2.8.1.6 | WP_031383625.1 | -
CBIAT: Cobinamide adenyltransferase | ATP + Cobinamide + H+ <-> Adenosyl cobinamide + Inorganic triphosphate | cytosol | 2.5.1.17 | WP_031383881.1 | -
CBLAT: Cob(I)alamin adenosyltransferase | ATP + Cob(I)alamin + H+ <-> Adenosylcobalamin + Inorganic triphosphate | cytosol | 2.5.1.17 | WP_031383881.1 | -
CBIAT_DELETE: Cobinamide adenyltransferase | ATP + Cobinamide + H2O -> Adenosyl cobinamide + Phosphate + Diphosphate | cytosol | - | WP_031383881.1 | -
CBLAT_DELETE: Cob(I)alamin adenosyltransferase | ATP + Cob(I)alamin + H2O -> Adenosylcobalamin + Phosphate + Diphosphate | cytosol | 2.5.1.17 | WP_031383881.1 | -
CHRPL: Chorismate pyruvate lyase | Chorismate -> 4-Hydroxybenzoate + Pyruvate | cytosol | 4.1.3.40 | WP_084173718.1 | -
HBZOPT: Hydroxybenzoate octaprenyltransferase | 4-Hydroxybenzoate + All-trans-Octaprenyl diphosphate -> 3-Octaprenyl-4-hydroxybenzoate + Diphosphate | cytosol | 2.5.1.39 | WP_031385011.1 | -
OPHBDC: Octaprenyl-hydroxybenzoate decarboxylase | 3-Octaprenyl-4-hydroxybenzoate + H+ -> 2-Octaprenylphenol + CO2 | cytosol | 4.1.1.98 | WP_031384690.1 | -
OPHHX: 2-Octaprenylphenol hydroxylase | 2-Octaprenylphenol + 0.5 O2 -> 2-Octaprenyl-6-hydroxyphenol | cytosol | - | WP_031384628.1 | -
CPMPS: Cyclic pyranopterin monophosphate synthase | GTP + H2O -> Cyclic pyranopterin monophosphate + Diphosphate | cytosol | 4.1.99.18 | - | -
DB4PS: 3,4-Dihydroxy-2-butanone-4-phosphate synthase | D-Ribulose 5-phosphate -> 3,4-dihydroxy-2-butanone 4-phosphate + Formate + H+ | cytosol | 4.1.99.12 | WP_031384986.1 or WP_084173392.1 | -
DMPPS: 1-hydroxy-2-methyl-2-(E)-butenyl 4-diphosphate reductase (dmpp) | H+ + 1-hydroxy-2-methyl-2-(E)-butenyl 4-diphosphate + NADH -> Dimethylallyl diphosphate + H2O + NAD+ | cytosol | 1.17.1.2 | WP_031383049.1 | -
DMATT: Dimethylallyltranstransferase | Dimethylallyl diphosphate + Isopentenyl diphosphate -> Geranyl diphosphate + Diphosphate | cytosol | 2.5.1.1 | WP_051907561.1 | -
GRTT: Geranyltranstransferase | Geranyl diphosphate + Isopentenyl diphosphate -> Farnesyl diphosphate + Diphosphate | cytosol | 2.5.1.10 | WP_051907561.1 | -
OCTDPS: Octaprenyl pyrophosphate synthase | Farnesyl diphosphate + 5 Isopentenyl diphosphate -> All-trans-Octaprenyl diphosphate + 5 Diphosphate | cytosol | 2.5.1.90 | WP_031382438.1 | -
DHNAOT4: 1,4-dihydroxy-2-naphthoate octaprenyltransferase | 1,4-Dihydroxy-2-naphthoate + H+ + All-trans-Octaprenyl diphosphate -> 2-Demethylmenaquinol 8 + CO2 + Diphosphate | cytosol | 2.5.1.74 | WP_031384424.1 | -
AMMQLT8: S-adenosylmethione:2-demthylmenaquinole methyltransferase (menaquinone 8) | 2-Demethylmenaquinol 8 + S-Adenosyl-L-methionine -> S-Adenosyl-L-homocysteine + H+ + Menaquinol 8 | cytosol | 2.1.1.163 | WP_031384626.1 | -
UDCPDPS: Undecaprenyl diphosphate synthase | Farnesyl diphosphate + 8 Isopentenyl diphosphate -> 8 Diphosphate + Undecaprenyl diphosphate | cytosol | 2.5.1, 2.5.1.31, 2.5.1. | WP_031384673.1 | -
IPDDI: Isopentenyl-diphosphate D-isomerase | Isopentenyl diphosphate <-> Dimethylallyl diphosphate | cytosol | 5.3.3.2 | WP_035575502.1 | -
E4PD: Erythrose 4-phosphate dehydrogenase | D-Erythrose 4-phosphate + H2O + NAD+ <-> 4-Phospho-D-erythronate + 2 H+ + NADH | cytosol | 1.2.1.72 | WP_031382325.1 | -
PERD: Erythronate 4-phosphate (4per) dehydrogenase | 4-Phospho-D-erythronate + NAD+ <-> H+ + NADH + 2-Oxo-3-hydroxy-4-phosphobutanoate | cytosol | 1.1.1.290 | WP_031383950.1 | -
FADRx: FAD reductase | FAD + H+ + NADH -> FADH2 + NAD+ | cytosol | 1.5.1.45 | WP_031384691.1 or WP_051907554.1 | -
GTPCI: GTP cyclohydrolase I | GTP + H2O -> 2-Amino-4-hydroxy-6-(erythro-1,2,3-trihydroxypropyl)dihydropteridine triphosphate + Formate + H+ | cytosol | 3.5.4.16 | WP_031383726.1 | -
DNTPPA: Dihydroneopterin triphosphate pyrophosphatase | 2-Amino-4-hydroxy-6-(erythro-1,2,3-trihydroxypropyl)dihydropteridine triphosphate + H2O -> Dihydroneopterin monophosphate + H+ + Diphosphate | cytosol | 3.6.1.67 | WP_031382657.1 or WP_031382901.1 or WP_031383170.1 or WP_031384059.1 or WP_031384416.1 | -
DNMPPA: Dihydroneopterin monophosphate dephosphorylase | Dihydroneopterin monophosphate + H2O -> Dihydroneopterin + Phosphate | cytosol | 3.6.1.- | WP_031382657.1 or WP_031382901.1 or WP_031384416.1 or WP_031384985.1 or WP_051907308.1 | -
DHNPA2r: Dihydroneopterin aldolase reversible | Dihydroneopterin <-> 6-hydroxymethyl dihydropterin + Glycolaldehyde | cytosol | 4.1.2.25 | - | -
HPPK2: 6-hydroxymethyl-dihydropterin pyrophosphokinase | 6-hydroxymethyl dihydropterin + ATP -> 6-hydroxymethyl-dihydropterin pyrophosphate + AMP + H+ | cytosol | 2.7.6.3 | WP_035575422.1 | -
GTPDPK: GTP diphosphokinase | ATP + GTP -> AMP + Guanosine 3'-diphosphate 5'-triphosphate + H+ | cytosol | 2.7.6.5 | WP_031383677.1 | -
GTPDPDP: Guanosine-5'-triphosphate,3'-diphosphate diphosphatase | Guanosine 3'-diphosphate 5'-triphosphate + H2O -> H+ + Phosphate + Guanosine 3',5'-bis(diphosphate) | cytosol | 3.6.1.40 | WP_031384687.1 | -
PPGPPDP: Guanosine-3',5'-bis(diphosphate) 3'-diphosphatase | H2O + Guanosine 3',5'-bis(diphosphate) -> GDP + Diphosphate | cytosol | 3.1.7.2 | WP_031385021.1 | -
HETZK: Hydroxyethylthiazole kinase | 4-Methyl-5-(2-hydroxyethyl)-thiazole + ATP -> 4-Methyl-5-(2-phosphoethyl)-thiazole + ADP + H+ | cytosol | 2.7.1.50 | WP_051907554.1 | -
HMPK1: Hydroxymethylpyrimidine kinase (ATP) | 4-Amino-5-hydroxymethyl-2-methylpyrimidine + ATP -> 4-Amino-2-methyl-5-phosphomethylpyrimidine + ADP + H+ | cytosol | 2.7.1.49 | WP_031384921.1 or WP_031384952.1 or WP_031384953.1 or WP_031385003.1 | -
ICHORS: Isochorismate synthase | Chorismate <-> Isochorismate | cytosol | 5.4.4.2 | - | -
ICHORT: Isochorismatase | H2O + Isochorismate -> 2,3-Dihydro-2,3-dihydroxybenzoate + Pyruvate | cytosol | 3.3.2.1 | - | -
DHBD: 2,3-dihydro-2,3-dihydroxybenzoate dehydrogenase | 2,3-Dihydro-2,3-dihydroxybenzoate + NAD+ <-> 2,3-Dihydroxybenzoate + H+ + NADH | cytosol | 1.3.1.28 | WP_031382879.1 or WP_031383292.1 | -
DHBS: 2,3-dihydroxybenzoate adenylate synthase | 2,3-Dihydroxybenzoate + ATP + H+ -> (2,3-Dihydroxybenzoyl)adenylate + Diphosphate | cytosol | 2.7.7.58 | - | -
ENTCS: Enterochelin synthase | 3 (2,3-Dihydroxybenzoyl)adenylate + 3 L-seryl-AMP -> 6 AMP + Enterochelin + 9 H+ | cytosol | - | WP_031384604.1 | -
IPDPS: 1-hydroxy-2-methyl-2-(E)-butenyl 4-diphosphate reductase (ipdp) | H+ + 1-hydroxy-2-methyl-2-(E)-butenyl 4-diphosphate + NADH -> H2O + Isopentenyl diphosphate + NAD+ | cytosol | 1.17.1.2 | WP_031382449.1 or WP_031383049.1 | -
LIPOCT: Lipoyl(octanoyl) transferase | H+ + Octanoyl-ACP (n-C8:0ACP) -> Acyl carrier protein + Octanoate (protein bound) | cytosol | - | WP_084173333.1 | -
LIPOS: Lipoate synthase | [4Fe-4S] iron-sulfur cluster + 2 S-Adenosyl-L-methionine + H+ + NAD+ + Octanoate (protein bound) -> [2Fe-2S] iron-sulfur cluster + 2 5'-Deoxyadenosine + 2 Fe2+ + Lipoate (protein bound) + 2 L-Methionine + NADH | cytosol | - | WP_031382956.1 | -
BTS5: Biotin synthase | [2Fe-2S] iron-sulfur cluster + S-Adenosyl-L-methionine + Dethiobiotin -> [2Fe-1S] desulfurated iron-sulfur cluster + Biotin + 5'-Deoxyadenosine + H+ + L-Methionine | cytosol | - | WP_031383625.1 | -
S2FE2SR: SUF [2Fe-2S] regeneration | [2Fe-1S] desulfurated iron-sulfur cluster + ATP + H2O + SufBCD scaffold complex + SufSE with bound sulfur -> ADP + 5 H+ + Phosphate + SufBCD with bound [2Fe-2S] cluster + SufSE sulfur acceptor complex | cytosol | - | WP_031382792.1 and WP_031382793.1 and WP_031382795.1 and WP_031383533.1 and WP_051907589.1 | -
S2FE2SS2: SUF [2Fe-2S] Synthesis II | ATP + FADH2 + 2 Fe2+ + H2O + SufBCD with bound [2Fe-2S] cluster + 2 SufSE with bound sulfur -> ADP + FAD + 7 H+ + Phosphate + SufBCD with two bound [2Fe-2S] clusters + 2 SufSE sulfur acceptor complex | cytosol | - | - | -
S4FE4SR: SUF [4Fe-4S] Reduction | FADH2 + 2 H+ + SufBCD with two bound [2Fe-2S] clusters -> FAD + SufBCD with bound [4Fe-4S] cluster | cytosol | - | WP_031382792.1 and WP_031382793.1 and WP_051907589.1 | -
S4FE4ST: SUF [4Fe-4S] Transfer | 4 H+ + SufBCD with bound [4Fe-4S] cluster -> [4Fe-4S] iron-sulfur cluster + SufBCD scaffold complex | cytosol | - | - | -
FESD1s: Iron-sulfur cluster damage (peroxide, spontaneous) | 2 [4Fe-4S] iron-sulfur cluster + 2 H+ + Hydrogen peroxide -> 2 [3Fe-4S] damaged iron-sulfur cluster + 2 Fe3+ + 2 H2O | cytosol | - | none (spontaneous) | -
FESR: Iron-sulfur cluster repair | [3Fe-4S] damaged iron-sulfur cluster + Fe2+ -> [4Fe-4S] iron-sulfur cluster | cytosol | - | WP_035575195.1 | -
FESD2s: Iron-sulfur cluster damage (nitrous oxide, spontaneous) | 2 [4Fe-4S] iron-sulfur cluster + 2 H+ + 2 Nitric oxide -> 2 [3Fe-4S] damaged iron-sulfur cluster + 2 Fe3+ + H2O + Nitrous oxide | cytosol | - | none (spontaneous) | -
FE3Ri: Fe(III) reduction | FADH2 + 2 Fe3+ -> FAD + 2 Fe2+ + 2 H+ | cytosol | - | WP_031384691.1 | -
SCYSDS: SUF Cysteine desulfuration | L-Cysteine + SufSE sulfur acceptor complex -> L-Alanine + SufSE with bound sulfur | cytosol | - | WP_031382795.1 and WP_031383533.1 | -
MOHMT: 3-methyl-2-oxobutanoate hydroxymethyltransferase | 3-Methyl-2-oxobutanoate + H2O + 5,10-Methylenetetrahydrofolate -> 2-Dehydropantoate + 5,6,7,8-Tetrahydrofolate | cytosol | 2.1.2.11 | WP_031385277.1 | -
DPR: 2-dehydropantoate 2-reductase | 2-Dehydropantoate + H+ + NADPH -> NADP+ + (R)-Pantoate | cytosol | 1.1.1.169 | WP_031383674.1 | -
PANTS: Pantothenate synthase | Beta-Alanine + ATP + (R)-Pantoate -> AMP + H+ + (R)-Pantothenate + Diphosphate | cytosol | 6.3.2.1 | WP_031385276.1 | -
PNTK: Pantothenate kinase | ATP + (R)-Pantothenate -> D-4'-Phosphopantothenate + ADP + H+ | cytosol | 2.7.1.33 | WP_031384793.1 | -
PPNCL2: Phosphopantothenate-cysteine ligase | D-4'-Phosphopantothenate + CTP + L-Cysteine -> N-((R)-4-Phosphopantothenoyl)-L-cysteine + CMP + H+ + Diphosphate | cytosol | 6.3.2.5 | WP_051907522.1 | -
PPCDC: Phosphopantothenoylcysteine decarboxylase | N-((R)-4-Phosphopantothenoyl)-L-cysteine + H+ -> CO2 + Pantetheine 4'-phosphate | cytosol | 4.1.1.36 | WP_051907522.1 | -
PTPATi: Pantetheine-phosphate adenylyltransferase | ATP + H+ + Pantetheine 4'-phosphate -> Dephospho-CoA + Diphosphate | cytosol | 2.7.7.3 | WP_051907306.1 | -
DPCOAK: Dephospho-CoA kinase | ATP + Dephospho-CoA -> ADP + CoA + H+ | cytosol | 2.7.1.24 | WP_035575501.1 | -
NADDP: NAD diphosphatase | H2O + NAD+ -> AMP + 2 H+ + NMN | cytosol | 3.6.1.9 | WP_031382543.1 or WP_031383565.1 | -
NMNAT: Nicotinamide-nucleotide adenylyltransferase | ATP + H+ + NMN -> NAD+ + Diphosphate | cytosol | 2.7.7.18 | WP_031382946.1 or WP_031383459.1 | -
NADK: NAD kinase | ATP + NAD+ -> ADP + H+ + NADP+ | cytosol | 2.7.1.23 | WP_031382825.1 | -
NADS1: NAD synthase (nh3) | ATP + Deamino-NAD+ + Ammonium -> AMP + H+ + NAD+ + Diphosphate | cytosol | 6.3.1.5 | WP_031382460.1 | -
NNAM: Nicotinamidase | H2O + Nicotinamide -> Nicotinate + Ammonium | cytosol | 3.5.1.19 | WP_031384976.1 | -
NAMNPP: Nicotinic acid mononucleotide pyrophosphorylase | ATP + H2O + Nicotinate + 5-Phospho-alpha-D-ribose 1-diphosphate -> ADP + Nicotinate D-ribonucleotide + Phosphate + Diphosphate | cytosol | 6.3.4.21 | WP_031384817.1 | -
NPHS: Naphthoate synthase | O-Succinylbenzoyl-CoA -> CoA + 1,4-Dihydroxy-2-naphthoate | cytosol | 4.1.3.36 | - | -
RNMK: Ribosylnicotinamide kinase | ATP + N Ribosylnicotinamide C11H15N2O5 -> ADP + H+ + NMN | cytosol | 2.7.1.22 | WP_031383322.1 | -
SERASr: (L-seryl)adenylate synthase | ATP + H+ + L-Serine <-> Diphosphate + L-seryl-AMP | cytosol | - | WP_035575109.1 | -
TYRL: Tyrosine lyase | S-Adenosyl-L-methionine + NADPH + L-Tyrosine -> P-Cresol + 5'-Deoxyadenosine + Dehydroglycine + H+ + L-Methionine + NADP+ | cytosol | 4.1.99.19 | WP_031384910.1 | -

Genes: WP_031383966.1, WP_031384383.1, WP_031384715.1, WP_031383710.1, WP_031383711.1, WP_031383888.1, WP_051907372.1, WP_031384225.1, WP_031384626.1, WP_031384315.1, WP_031384262.1, WP_031382426.1, WP_031383327.1, WP_035575263.1, WP_031383805.1, WP_031383807.1, WP_031383806.1, WP_031383625.1, WP_031383881.1, WP_031383903.1, WP_084173718.1, WP_031384546.1, WP_031383397.1, WP_031384944.1, WP_031384986.1, WP_084173392.1, WP_031382879.1, WP_031383292.1, WP_031382663.1, WP_031384692.1, WP_051907496.1, WP_031384424.1, WP_031385262.1, WP_051907561.1, WP_031383049.1, WP_031382657.1, WP_031382901.1, WP_031384416.1, WP_031384985.1, WP_051907308.1, WP_031383170.1, WP_031384059.1, WP_035575501.1, WP_031383674.1, WP_031384675.1, WP_031385100.1, WP_031382325.1, WP_031384604.1, WP_031384691.1, WP_051907554.1, WP_031384588.1, WP_031382367.1, WP_035575195.1, WP_031382445.1, WP_031385202.1, WP_031384951.1, WP_031383356.1, WP_031383089.1, WP_031384406.1, WP_031385281.1, WP_031384526.1, WP_084173421.1, WP_031384843.1, WP_031383726.1, WP_031384687.1, WP_031383677.1, WP_031385011.1, WP_031384264.1, WP_031384807.1, WP_031384921.1, WP_031384952.1, WP_031384953.1, WP_031385003.1, WP_035575422.1, WP_031384060.1, WP_031383981.1, WP_035575502.1, WP_031382449.1, WP_084173333.1, WP_031382956.1, WP_031384249.1, WP_051907479.1, WP_031385277.1, WP_031383551.1, WP_031383093.1, WP_031384563.1, WP_031382543.1, WP_031383565.1, WP_031382825.1, WP_031382460.1, WP_031384817.1, WP_031382946.1, WP_031383459.1, WP_031384976.1, WP_031383240.1, WP_031382438.1, WP_031383045.1, WP_031384690.1, WP_031384628.1, WP_031385276.1, WP_031383543.1, WP_051907347.1, WP_031382397.1, WP_031383680.1, WP_031383950.1, WP_031384793.1, WP_031384633.1, WP_051907522.1, WP_031385021.1, WP_031383091.1, WP_031384954.1, WP_051907306.1, WP_031382652.1, WP_031383329.1, WP_031383813.1, WP_031383322.1, WP_031382792.1, WP_031382793.1, WP_031382795.1, WP_031383533.1, WP_051907589.1, WP_035575109.1, WP_031384587.1, WP_031382743.1, WP_051907360.1, WP_031383331.1, WP_051907330.1, WP_031384910.1, WP_031384673.1, WP_084173600.1, WP_031384806.1, WP_031385105.1